NADH dehydrogenase in Sulfuriflexus mobilis aks1

Genome GCF_003967195.1 (Gammaproteobacteria); 14 of 15 orthologous groups present.

- NuoB, NADH:ubiquinone oxidoreductase 20 kD subunit (chain B) or related Fe-S oxidoreductase (COG0377; EC 7.1.1.2): EL386_RS06600 (WP_126454612.1, 159 aa)
- NuoD, NADH:ubiquinone oxidoreductase 49 kD subunit (chain D) (COG0649; EC 7.1.1.2): EL386_RS06610 (WP_126454616.1, 417 aa)
- NuoK, NADH:ubiquinone oxidoreductase subunit 11 or 4L (chain K) (COG0713; EC 7.1.1.2): EL386_RS06645 (WP_126454626.1, 101 aa)
- NuoA, NADH:ubiquinone oxidoreductase subunit 3 (chain A) (COG0838; EC 7.1.1.2): EL386_RS06595 (WP_126454610.1, 118 aa)
- NuoJ, NADH:ubiquinone oxidoreductase subunit 6 (chain J) (COG0839; EC 7.1.1.2): EL386_RS06640 (WP_172597645.1, 202 aa)
- NuoC, NADH:ubiquinone oxidoreductase 27 kD subunit (chain C) (COG0852; EC 7.1.1.2): EL386_RS06605 (WP_126454614.1, 247 aa)
- NuoH, NADH:ubiquinone oxidoreductase subunit 1 (chain H) (COG1005; EC 7.1.1.2): EL386_RS06630 (WP_126454622.1, 360 aa)
- NuoN, NADH:ubiquinone oxidoreductase subunit 2 (chain N) (COG1007; EC 7.1.1.2): EL386_RS06660 (WP_126454632.1, 481 aa)
- NuoM, NADH:ubiquinone oxidoreductase subunit 4 (chain M) (COG1008; EC 7.1.1.2): EL386_RS06655 (WP_126454630.1, 504 aa)
- NuoL, Membrane H+-translocase/NADH:ubiquinone oxidoreductase subunit 5 (chain L)/Multisubunit Na+/H+ antiporter, MnhA subunit (COG1009; EC 7.1.1.2): EL386_RS06650 (WP_126454628.1, 653 aa)
- NuoG, NADH dehydrogenase/NADH:ubiquinone oxidoreductase 75 kD subunit (chain G) (COG1034; EC 7.1.1.2): EL386_RS06625 (WP_232020254.1, 793 aa)
- NuoI, Formate hydrogenlyase subunit 6/NADH:ubiquinone oxidoreductase 23 kD subunit (chain I) (COG1143; EC 7.1.1.2): EL386_RS01275 (WP_126452507.1, 83 aa), EL386_RS06635 (WP_172597768.1, 162 aa), EL386_RS14650 (WP_126456964.1, 209 aa)
- NuoF, NADH:ubiquinone oxidoreductase, NADH-binding 51 kD subunit (chain F) (COG1894; EC 7.1.1.2): EL386_RS06620 (WP_126454620.1, 431 aa)
- NuoE, NADH:ubiquinone oxidoreductase 24 kD subunit (chain E) (COG1905; EC 7.1.1.2): EL386_RS06615 (WP_126454618.1, 168 aa)
Not found in this genome: NDUFA12 (COG3761)
